A KEGG organism pathway
Organism: Kutzneria albida (Prokaryotes > Bacteria > Actinomycetota > Kutzneria)
Genes are placed on KEGG's reference pathway by orthology. The organism may not use every step.

Interactions and regulation (reference wiring, genes placed by orthology)
Vancomycin is linked to KALB_1169 [vanSAc] (relation type not given).
KALB_1169 [vanSAc] activates KALB_1168 [vanRAc] by phosphorylation.
KALB_1168 [vanRAc] induces expression of KALB_1171 [vanX], KALB_1173 [vanH], KALB_1172 [vanB] and KALB_5875 [vanY] group (KALB_5875 [vanY], KALB_3153 [vanY], KALB_8406 [vanY], KALB_7763 [vanY], KALB_1167 [vanY]).

Genes
KALB_1169: signal transduction histidine kinase-like protein [K18351; EC 2.7.13.3]
KALB_1168: transcription regulatory protein CutR [K18352]
KALB_1171: putative peptidase [K08641; EC 3.4.13.22]
KALB_7388: hypothetical protein [K01921; EC 6.3.2.4]
KALB_8833: hypothetical protein [K01921; EC 6.3.2.4]
KALB_8168: hypothetical protein [K01775; EC 5.1.1.1]
KALB_1173: D-specific alpha-keto acid dehydrogenase [K18347; EC 1.1.1.-]
KALB_1172: Putative D-alanine--D-lactate ligase [K15739; EC 6.1.2.1]
KALB_7117: hypothetical protein [K01929; EC 6.3.2.10]
KALB_7116: hypothetical protein [K01000; EC 2.7.8.13]
KALB_2965: Phospho-N-acetylmuramoyl-pentapeptide-transferas e [K01000; EC 2.7.8.13]
KALB_7113: hypothetical protein [K02563; EC 2.4.1.227]
KALB_1170: UDP-N-acetylglucosamine-N-acetylmuramyl-(pentapeptide) pyrophosphoryl-undecaprenol N-acetylglucosamine transferase [K02563; EC 2.4.1.227]
KALB_5875: hypothetical protein [K07260; EC 3.4.17.14]
KALB_3153: hypothetical protein [K07260; EC 3.4.17.14]
KALB_8406: hypothetical protein [K07260; EC 3.4.17.14]
KALB_7763: hypothetical protein [K07260; EC 3.4.17.14]
KALB_1167: peptidase M15B and M15C DD-carboxypeptidase VanY/endolysin [K07260; EC 3.4.17.14]
KALB_411: hypothetical protein [K18353]

This pathway is Vancomycin resistance - Kutzneria albida.
KEGG pathway kal01502
Class: Human Diseases > Drug resistance: antimicrobial

Vancomycin (VCM) is a glycopeptide antibiotic agent that inhibits the synthesis of peptidolgycan in the production of bacterial cell walls. It is active in most Gram-positive bacteria and acts by binding to the D-Ala-D-Ala C-terminus of pentapeptide, thus blocking the addition of subunits to the peptidoglycan backbone. The resistance to VCM was first described among enterococci in the late 1980s in Europe. Subsequently, vancomycin-resistant enteococci (VRE) have been observed in many countries. The genes encoding resistance are carried on plasmids that can tranfer themselves from cell to cell and on tranponsons that can jump from plamids to the chromosome. Up to now, at least six resistance operon types are characterized, namely VanA, VanB, VanC, VanD, VanE and VanG. The VanA and VanB operons are detected on plasmids or in the chromosome, whereas the rest are found in the chromosome. In addition, Streptomyces, which is non-pathogenic, non-glycopeptide-producing actinomycete, also shows high-level resistance to VCM. In Streptomyces, novel genes (vanK and vanJ) are characterized with no counterparts found in the resistance clusters of pathogenic bacteria. The expression of vancomycin resistance pathway is induced by the VanS-VanR two component system, and D-Ala-D-Lac or D-Ala-D-Ser dipsipeptides are formed in place of D-Ala-D-Ala dipeptide. Thus, VCM cannot bind to pentadepsipeptide[D-Lac] or pentadepsipeptide[D-Ser]. The D-Ala-D-Lac variation shows high levels of resistance to VCM, especially in VanA type, wheras the D-Ala-D-Ser variation shows low levels of resistance. The modified pepidoglycan can interact with cross-linking enzymes (PBPs), thus cell wall is successfully formed.
